One subsystem of EMBL GEMs Caminibacter mediatlanticus TB 2, a genome-scale metabolic model of Caminibacter mediatlanticus TB 2: 13 reactions and 3 genes.
The model file names no subsystems; reactions are grouped by the subsystem or pathway that their identifiers have in BiGG, VMH, KEGG or MetaCyc, so a group may be only a fragment of its pathway.

- 4-Hydroxybenzaldehyde [extracellular space] ⇌ 4-Hydroxybenzaldehyde [periplasm]. 4-hydroxybenzaldehyde transport via diffusion (extracellular to periplasm), encoded by WP_007473933.1 or WP_007475254.1.
- Benzaldehyde [periplasm] ⇌ Benzaldehyde [extracellular space]. Benzaldehyde transport via diffusion (Extra-organism to periplasm), encoded by WP_007473933.1 or WP_007475254.1.
- Benzoate [extracellular space] ⇌ Benzoate [periplasm]. Benzoate transport via diffusion (extracellular to periplasm), encoded by WP_007473933.1 or WP_007475254.1.
- Fe-enterobactin [extracellular space] + H+ [periplasm] → H+ [cytosol] + Fe-enterobactin [periplasm]. Fe-enterobactin transport via ton system (extracellular), no gene assigned.
- Guanine [extracellular space] ⇌ Guanine [periplasm]. Guanine transport via diffusion (extracellular to periplasm), encoded by WP_007473933.1 or WP_007475254.1.
- Hexadecanoate (n-C16:0) [extracellular space] → Hexadecanoate (n-C16:0) [periplasm]. Hexadecanoate transport via facilitated irreversible diffusion (extracellular to periplasm), encoded by WP_007473874.1.
- KDO(2)-lipid IV(A) [periplasm] → KDO(2)-lipid IV(A) [extracellular space]. KDO(2)-lipid IV A transport via vector (periplasm to extracellular), no gene assigned.
- Nitrogen [extracellular space] ⇌ Nitrogen [periplasm]. Nitrogen exchange, diffusion (extra-organism to periplasm), encoded by WP_007473933.1 or WP_007475254.1.
- Octadecenoate (n-C18:1) [extracellular space] → Octadecenoate (n-C18:1) [periplasm]. Octadecenoate (n-C18:1) transport via facilitated irreversible diffusion (extracellular to periplasm), encoded by WP_007473874.1.
- Oxalate [extracellular space] ⇌ Oxalate [periplasm]. Oxalate:Formate antiporter (extracellular to periplasm), encoded by WP_007473933.1 or WP_007475254.1.
- Protoheme [periplasm] → Protoheme [extracellular space]. Protoheme transport irreversible out via diffusion (periplasm to extracellular), no gene assigned.
- Toluene [extracellular space] ⇌ Toluene [periplasm]. Toluene  outer membrane porin transport, encoded by WP_007473933.1 or WP_007475254.1.
- Tetradecenoate (n-C14:1) [extracellular space] → Tetradecenoate (n-C14:1) [periplasm]. Tetradecenoate transport via facilitated irreversible diffusion (extracellular to periplasm), encoded by WP_007473874.1.

Subsystem: Transport, Outer Membrane